L-tryptophan biosynthesis in Panaeolus cyanescens

Class: Amino-acid biosynthesis. Proteins placed by automatic annotation (unreviewed entries).

Sub-pathway: L-tryptophan from chorismate
Step 4 of 5: indole-3-glycerol-phosphate synthase (EC 4.1.1.48); phosphoribosylanthranilate isomerase (EC 5.3.1.24); anthranilate synthase (EC 4.1.3.27). Genes: CVT24_006159 (A0A409VAP7)
  1-(2-carboxyphenylamino)-1-deoxy-D-ribulose 5-phosphate + H(+) = (1S,2R)-1-C-(indol-3-yl)glycerol 3-phosphate + CO2 + H2O [RHEA:23476]
  N-(5-phospho-beta-D-ribosyl)anthranilate = 1-(2-carboxyphenylamino)-1-deoxy-D-ribulose 5-phosphate [RHEA:21540]
  chorismate + L-glutamine = anthranilate + pyruvate + L-glutamate + H(+) [RHEA:21732]
Step 5 of 5: tryptophan synthase (EC 4.2.1.20). Genes: CVT24_008906 (A0A409VCT4)
  (1S,2R)-1-C-(indol-3-yl)glycerol 3-phosphate + L-serine = D-glyceraldehyde 3-phosphate + L-tryptophan + H2O [RHEA:10532]

Not placed at a step:
Other members. Genes: CVT24_006422 (A0A409WI04)
